A6J8I9
Organism: Rattus norvegicus (translated from human by orthology)
Evidence: text mining, prediction, high-throughput screens or automatic expansion of pathway diagrams; not curated as such by hand
Identifier: A6J8I9

Text-mined or predicted regulation:
- Prkaa1 (5'-AMP-activated protein kinase catalytic subunit alpha-1) acts on A6J8I9 [REACH, Sparser; PMID 32768436]
- Foxm1 induces transcription of A6J8I9 [GEREDB; PMID 19819986, 9369482]
- A6HJ62 induces transcription of A6J8I9 [ExTRI; PMID 19819986]
- Hnf1b (Hepatocyte nuclear factor 1-beta) induces transcription of A6J8I9 [ExTRI; PMID 9233809]
- Transcription factors without a cited paper, each regulates transcription of A6J8I9: A0A8I5ZMQ8, Egr1, Esr1, Foxp1 [PAZAR, DoRothEA confidence D]; Foxa1 [ARACNe-GTEx, PAZAR, DoRothEA confidence D]; Rad21 [ENCODE-proximal]